A KEGG organism pathway
Organism: Exaiptasia diaphana (Aiptasia) (Eukaryotes > Animals > other Eumetazoa > Cnidarians)
Derived from the reference map by orthology, which does not show that the pathway is active here.
Only part of this genome's gene assignments is listed here.

## Genes
- 110231403: proteasome subunit alpha type-1 [K02725; EC 3.4.25.1]
- 110237491: proteasome subunit alpha type-2 [K02726; EC 3.4.25.1]
- 110252777: proteasome subunit alpha type-3 [K02727; EC 3.4.25.1]
- 110241591: proteasome subunit alpha type-4 [K02728; EC 3.4.25.1]
- 110243013: proteasome subunit alpha type-5 [K02729; EC 3.4.25.1]
- 110238846: proteasome subunit alpha type-6 [K02730; EC 3.4.25.1]
- 110236543: proteasome subunit alpha type-7 [K02731; EC 3.4.25.1]
- 110250308: proteasome subunit beta type-1-A [K02732; EC 3.4.25.1]
- 110252395: proteasome subunit beta type-2 [K02734; EC 3.4.25.1]
- 110244135: proteasome subunit beta type-3 [K02735; EC 3.4.25.1]
- 110253863: proteasome subunit beta type-4 [K02736; EC 3.4.25.1]
- 110238525: proteasome subunit beta type-5 [K02737; EC 3.4.25.1]
- 110251782: proteasome subunit beta type-6 [K02738; EC 3.4.25.1]
- 110243300: proteasome subunit beta type-7 [K02739; EC 3.4.25.1]
- 110248453: 26S proteasome regulatory subunit N1 [K03028]
- 110238639: 26S proteasome regulatory subunit N10 [K03029]
- 110233831: 26S proteasome non-ATPase regulatory subunit 14 [K03030]
- 110247329: 26S proteasome regulatory subunit N12 [K03031]
- 110234166: 26S proteasome regulatory subunit N2 [K03032]
- 110242166: 26S proteasome regulatory subunit N3 [K03033]
- 110253805: 26S proteasome regulatory subunit N5 [K03035]
- 110234103: 26S proteasome regulatory subunit N6 [K03036]
- 110244703: 26S proteasome regulatory subunit N7 [K03037]
- 110232252: 26S proteasome regulatory subunit N8 [K03038]
- 110239432: 26S proteasome regulatory subunit N9 [K03039]
- 110254356: 26S proteasome regulatory subunit T1 [K03061]
- 110232682: 26S proteasome regulatory subunit T2 [K03062]
- 110241437: 26S proteasome regulatory subunit T3 [K03063]
- 110242556: 26S proteasome regulatory subunit T5 [K03065]
- 110252177: 26S proteasome regulatory subunit 8 [K03066]
- 110235100: 26S proteasome regulatory subunit N13 [K06691]
- 110240970: 26S proteasome regulatory subunit N4 [K06693]
- 110245674: proteasome activator subunit 3 (PA28 gamma) [K06698]
- 110254597: proteasome activator subunit 4 [K06699]
- 110240290: proteasome inhibitor subunit 1 (PI31) [K06700]
- 110249692: 26 proteasome complex subunit DSS1 [K10881]
- 110254790: proteasome maturation protein [K11599]

This pathway is Proteasome - Exaiptasia diaphana (Aiptasia).
KEGG pathway epa03050
Class: Genetic Information Processing > Folding, sorting and degradation

The proteasome is a protein-destroying apparatus involved in many essential cellular functions, such as regulation of cell cycle, cell differentiation, signal transduction pathways, antigen processing for appropriate immune responses, stress signaling, inflammatory responses, and apoptosis. It is capable of degrading a variety of cellular proteins in a rapid and timely fashion and most substrate proteins are modified by ubiquitin before their degradation by the proteasome. The proteasome is a large protein complex consisting of a proteolytic core called the 20S particle and ancillary factors that regulate its activity in various ways. The most common form is the 26S proteasome containing one 20S core particle and two 19S regulatory particles that enable the proteasome to degrade ubiquitinated proteins by an ATP-dependent mechanism. Another form is the immunoproteasome containing two 11S regulatory particles, PA28 alpha and PA28 beta, which are induced by interferon gamma under the conditions of intensified immune response. Other regulatory particles include PA28 gamma and PA200. Although PA28 gamma also belongs to a family of activators of the 20S proteasome, it is localized within the nucleus and forms a homoheptamer. PA28 gamma has been implicated in the regulation of cell cycle progression and apoptosis. PA200 has been identified as a large nuclear protein that stimulates proteasomal hydrolysis of peptides.
